A KEGG organism pathway
Organism: Tenacibaculum retecalamus (Prokaryotes > Bacteria > Bacteroidota > Tenacibaculum)
Genes are placed on KEGG's reference pathway by orthology. The organism may not use every step.
Only part of this genome's gene assignments is listed here.

Reactions:
* 2-Oxo-3-hydroxy-4-phosphobutanoate <=> O-Phospho-4-hydroxy-L-threonine. O-Phospho-4-hydroxy-L-threonine + 2-Oxoglutarate <=> 2-Oxo-3-hydroxy-4-phosphobutanoate + L-Glutamate (R05085, EC 2.6.1.52). Catalysed by phosphoserine aminotransferase: serC (PG912_07880).
* 3-Amino-2-oxopropyl phosphate => Pyridoxine phosphate. 3-Amino-2-oxopropyl phosphate + 1-Deoxy-D-xylulose 5-phosphate <=> Pyridoxine phosphate + Orthophosphate + 2 H2O (R05838, EC 2.6.99.2). Catalysed by pyridoxine 5-phosphate synthase: PG912_02535.
* O-Phospho-4-hydroxy-L-threonine => 4-Hydroxy-L-threonine. O-Phospho-4-hydroxy-L-threonine + H2O <=> 4-Hydroxy-L-threonine + Orthophosphate (R05086, EC 4.2.3.1). Catalysed by threonine synthase: thrC (PG912_06170).

This pathway is Vitamin B6 metabolism - Tenacibaculum retecalamus.
KEGG pathway trt00750
Class: Metabolism > Metabolism of cofactors and vitamins
